A KEGG organism pathway
Organism: Pseudomonas anuradhapurensis (Prokaryotes > Bacteria > other Gammaproteobacteria > Pseudomonas)
Projected from a reference pathway through KEGG orthologs, so not all of it need apply to this organism.

Genes:
HU763_017655: peptidylprolyl isomerase [K03767; EC 5.2.1.8]

Name of this pathway: Viral life cycle - HIV-1 - Pseudomonas anuradhapurensis
KEGG pathway panh03250
Class: Genetic Information Processing > Information processing in viruses
